DTTP biosynthesis in Prevotella histicola F0411

Class: Pyrimidine metabolism. Proteins placed by automatic annotation (unreviewed entries).

Member: thymidylate synthase (EC 2.1.1.45). Genes: thyA (HMPREF9138_01238, G6AGP2)
  dUMP + (6R)-5,10-methylene-5,6,7,8-tetrahydrofolate = 7,8-dihydrofolate + dTMP [RHEA:12104]
